DTTP biosynthesis in Pongo abelii

Class: Pyrimidine metabolism. Proteins placed by automatic annotation (unreviewed entries).

Member: thymidylate synthase (EC 2.1.1.45). Genes: TYMS (A0A2J8XGK7)
  dUMP + (6R)-5,10-methylene-5,6,7,8-tetrahydrofolate = 7,8-dihydrofolate + dTMP [RHEA:12104]
Other members. Genes: TYMS (H2NVZ8)
